Protein lipoylation via endogenous pathway in Thalassococcus halodurans

Class: Protein modification. Proteins placed by automatic annotation (unreviewed entries).

Sub-pathway: protein N(6)-(lipoyl)lysine from octanoyl-[acyl-carrier-protein]
Step 1 of 2: lipoyl(octanoyl) transferase (EC 2.3.1.181). Genes: lipB (SAMN04488045_1710, A0A1H5X427)
  octanoyl-[ACP] + L-lysyl-[protein] = N(6)-octanoyl-L-lysyl-[protein] + holo-[ACP] + H(+) [RHEA:17665]
Step 2 of 2: lipoyl synthase (EC 2.8.1.8). Genes: lipA (SAMN04488045_1628, A0A1H5WWQ3)
  [[Fe-S] cluster scaffold protein carrying a second [4Fe-4S](2+) cluster] + N(6)-octanoyl-L-lysyl-[protein] + 2 oxidized [2Fe-2S]-[ferredoxin] + 2 S-adenosyl-L-methionine + 4 H(+) = [[Fe-S] cluster scaffold protein] + N(6)-[(R)-dihydrolipoyl]-L-lysyl-[protein] + 4 Fe(3+) + 2 hydrogen sulfide + 2 5'-deoxyadenosine + 2 L-methionine + 2 reduced [2Fe-2S]-[ferredoxin] [RHEA:16585]
